Lipid IV(A) biosynthesis in Oceanicola granulosus HTCC2516

Class: Glycolipid biosynthesis. Proteins placed by automatic annotation (unreviewed entries).

Sub-pathway: lipid IV(A) from (3R)-3-hydroxytetradecanoyl-[acyl-carrier-protein] and UDP-N-acetyl-alpha-D-glucosamine
Step 1 of 6: acyl-[acyl-carrier-protein]--UDP-N-acetylglucosamine O-acyltransferase (EC 2.3.1.129). Genes: lpxA (OG2516_02009, Q2CHX2)
  a (3R)-hydroxyacyl-[ACP] + UDP-N-acetyl-alpha-D-glucosamine = a UDP-3-O-[(3R)-3-hydroxyacyl]-N-acetyl-alpha-D-glucosamine + holo-[ACP] [RHEA:67812]
Step 2 of 6: UDP-3-O-acyl-N-acetylglucosamine deacetylase (EC 3.5.1.108). Genes: lpxC (OG2516_05173, Q2CIW7)
  a UDP-3-O-[(3R)-3-hydroxyacyl]-N-acetyl-alpha-D-glucosamine + H2O = a UDP-3-O-[(3R)-3-hydroxyacyl]-alpha-D-glucosamine + acetate [RHEA:67816]
Step 6 of 6: tetraacyldisaccharide 4'-kinase (EC 2.7.1.130). Genes: lpxK (OG2516_09645, Q2CCX5)
  a lipid A disaccharide + ATP = a lipid IVA + ADP + H(+) [RHEA:67840]
